Enzyme classification > EC_1 oxidoreductases > EC_1.3 oxidoreductase acting on CH-CH group of donor
Zostera marina, MapMan bin assignment (PLAZA 5.0)

Identifier: 50.1.3
Parent bin: Enzyme classification > EC_1 oxidoreductases

Genes assigned to this bin (14):
- Zosma06g05510
- Zosma03g09340
- Zosma07g01750
- Zosma06g01000
- Zosma05g07110
- Zosma01g11860
- Zosma07g00960
- Zosma05g07890
- Zosma05g18240
- Zosma01g29330
- Zosma02g21550
- Zosma587g00060
- Zosma01g03010
- Zosma04g21800
